Vesicle trafficking > endocytic trafficking > ubiquitylated cargo adaptation > cargo deubiquitination
Medicago truncatula, MapMan bin assignment (PLAZA 5.0)

Identifier: 22.4.3.2
Parent bin: Vesicle trafficking > endocytic trafficking > ubiquitylated cargo adaptation
Child terms with annotated genes: Vesicle trafficking > endocytic trafficking > ubiquitylated cargo adaptation > cargo deubiquitination > deubiquitinase (AMSH) (4); Vesicle trafficking > endocytic trafficking > ubiquitylated cargo adaptation > cargo deubiquitination > deubiquitinase recruiting protein (BRO1) (1)

Vesicle trafficking > endocytic trafficking > ubiquitylated cargo adaptation > cargo deubiquitination > deubiquitinase (AMSH) (4):
- Medtr4g121470
- Medtr5g034240
- Medtr6g083940
- Medtr8g104310

Vesicle trafficking > endocytic trafficking > ubiquitylated cargo adaptation > cargo deubiquitination > deubiquitinase recruiting protein (BRO1) (1):
- Medtr1g108690
